UDP-D-apiose biosynthesis

Organism: Triticum urartu
Source: Plant Reactome R-TUR-5654894; GO: UDP-D-apiose biosynthetic process (GO:0033352)

Inferred computationally, by protein orthology, from the curated rice pathway; names of forms and residue numbers follow that pathway's proteins.

Part of: Carbohydrate metabolism

Steps:

(1) UDP-?-D-glucuronate [cytosol]->UDP-alpha-D-apiose [cytosol]
Inputs: UDP-?-D-glucuronate + H+
Outputs: UDP-alpha-D-apiose + CO2
Location: cytosol
Catalyst: LOC125546288, catalytic activity
Where:
  UDP-?-D-glucuronate = UDP-alpha-D-glucuronate(3-)

Members (1): LOC125546288